Regulon: Lj2g3v1495100 targets
Species: Lotus japonicus
Database: PlantRegMap
Method: promoter scan with the factor's binding motif, no further support

Genes with the motif in their promoter (1132):
Lj0g3v0003289 Lj0g3v0004049 Lj0g3v0008349 Lj0g3v0010659 Lj0g3v0010799 Lj0g3v0010979 Lj0g3v0012249 Lj0g3v0014289 Lj0g3v0015169 Lj0g3v0018369 Lj0g3v0020579 Lj0g3v0022269 Lj0g3v0024139 Lj0g3v0027079 Lj0g3v0032469 Lj0g3v0032599 Lj0g3v0033219 Lj0g3v0033229 Lj0g3v0036699 Lj0g3v0036969 Lj0g3v0040399 Lj0g3v0040689 Lj0g3v0040899 Lj0g3v0041339 Lj0g3v0042089
Lj0g3v0042299 Lj0g3v0043549 Lj0g3v0043659 Lj0g3v0044059 Lj0g3v0044099 Lj0g3v0045159 Lj0g3v0045169 Lj0g3v0045509 Lj0g3v0045529 Lj0g3v0046889 Lj0g3v0048569 Lj0g3v0049119 Lj0g3v0050489 Lj0g3v0050519 Lj0g3v0053909 Lj0g3v0057739 Lj0g3v0058479 Lj0g3v0060419 Lj0g3v0061309 Lj0g3v0062909 Lj0g3v0063069 Lj0g3v0063149 Lj0g3v0063159 Lj0g3v0063949 Lj0g3v0064759
Lj0g3v0064809 Lj0g3v0064859 Lj0g3v0065359 Lj0g3v0066399 Lj0g3v0067019 Lj0g3v0067079 Lj0g3v0067359 Lj0g3v0068139 Lj0g3v0068219 Lj0g3v0068319 Lj0g3v0068609 Lj0g3v0068669 Lj0g3v0069069 Lj0g3v0070009 Lj0g3v0071179 Lj0g3v0071509 Lj0g3v0072519 Lj0g3v0074109 Lj0g3v0074859 Lj0g3v0077439 Lj0g3v0077799 Lj0g3v0077889 Lj0g3v0078959 Lj0g3v0079429 Lj0g3v0080629
Lj0g3v0080639 Lj0g3v0081089 Lj0g3v0081829 Lj0g3v0083579 Lj0g3v0083869 Lj0g3v0085439 Lj0g3v0086199 Lj0g3v0086429 Lj0g3v0087729 Lj0g3v0089009 Lj0g3v0089459.2 Lj0g3v0090069 Lj0g3v0091319 Lj0g3v0091329 Lj0g3v0091559 Lj0g3v0091569 Lj0g3v0092329 Lj0g3v0092859 Lj0g3v0093129 Lj0g3v0093289 Lj0g3v0093339 Lj0g3v0093369 Lj0g3v0094459 Lj0g3v0097469 Lj0g3v0098649
Lj0g3v0098659 Lj0g3v0100839 Lj0g3v0101569 Lj0g3v0102029 Lj0g3v0102189 Lj0g3v0103159 Lj0g3v0104309 Lj0g3v0104669 Lj0g3v0105709 Lj0g3v0107259 Lj0g3v0107329 Lj0g3v0107389 Lj0g3v0107399 Lj0g3v0107449 Lj0g3v0108089 Lj0g3v0110269 Lj0g3v0110379 Lj0g3v0110389 Lj0g3v0110699 Lj0g3v0110899 Lj0g3v0111359 Lj0g3v0114609 Lj0g3v0114869 Lj0g3v0116579 Lj0g3v0117059
Lj0g3v0117129 Lj0g3v0117619 Lj0g3v0118149 Lj0g3v0118279 Lj0g3v0118499 Lj0g3v0118869 Lj0g3v0120009 Lj0g3v0120449 Lj0g3v0120649 Lj0g3v0120709 Lj0g3v0121939 Lj0g3v0121959 Lj0g3v0122569 Lj0g3v0123179 Lj0g3v0126379 Lj0g3v0126449 Lj0g3v0126869 Lj0g3v0127069 Lj0g3v0127159 Lj0g3v0128069 Lj0g3v0129339 Lj0g3v0129429 Lj0g3v0130439 Lj0g3v0131039 Lj0g3v0131129
Lj0g3v0131449 Lj0g3v0133789 Lj0g3v0133939 Lj0g3v0133989 Lj0g3v0134599 Lj0g3v0134819 Lj0g3v0135139 Lj0g3v0135429 Lj0g3v0135459 Lj0g3v0135949 Lj0g3v0136099 Lj0g3v0136219 Lj0g3v0136359 Lj0g3v0137199 Lj0g3v0138159 Lj0g3v0138419 Lj0g3v0139029 Lj0g3v0140559 Lj0g3v0140749 Lj0g3v0141339 Lj0g3v0141519 Lj0g3v0141789 Lj0g3v0142639 Lj0g3v0143559 Lj0g3v0145249
Lj0g3v0145279 Lj0g3v0145319 Lj0g3v0147279 Lj0g3v0147579 Lj0g3v0147869 Lj0g3v0150329 Lj0g3v0150469 Lj0g3v0152419 Lj0g3v0153549 Lj0g3v0154079 Lj0g3v0154759 Lj0g3v0156749 Lj0g3v0157979 Lj0g3v0158219 Lj0g3v0161529 Lj0g3v0162969 Lj0g3v0163069 Lj0g3v0163279 Lj0g3v0165069 Lj0g3v0167249 Lj0g3v0171509 Lj0g3v0172299 Lj0g3v0173679 Lj0g3v0173729 Lj0g3v0173909
Lj0g3v0173919 Lj0g3v0174169 Lj0g3v0175319 Lj0g3v0176069 Lj0g3v0177139 Lj0g3v0177469 Lj0g3v0177929 Lj0g3v0178719 Lj0g3v0179129 Lj0g3v0184029 Lj0g3v0184419 Lj0g3v0184659 Lj0g3v0186729 Lj0g3v0187119 Lj0g3v0187289 Lj0g3v0188119 Lj0g3v0189609 Lj0g3v0190989 Lj0g3v0191589 Lj0g3v0191679 Lj0g3v0191739 Lj0g3v0191809 Lj0g3v0192059 Lj0g3v0194549 Lj0g3v0195799
Lj0g3v0196589 Lj0g3v0196779 Lj0g3v0197479 Lj0g3v0197539 Lj0g3v0199199 Lj0g3v0200399 Lj0g3v0201999 Lj0g3v0202479 Lj0g3v0203929 Lj0g3v0205239 Lj0g3v0205799.4 Lj0g3v0205849 Lj0g3v0206379 Lj0g3v0207789 Lj0g3v0209929 Lj0g3v0210069 Lj0g3v0210639 Lj0g3v0211039 Lj0g3v0211049 Lj0g3v0211489 Lj0g3v0211499 Lj0g3v0212629 Lj0g3v0212659 Lj0g3v0212669 Lj0g3v0212679
Lj0g3v0212699 Lj0g3v0212989 Lj0g3v0213559 Lj0g3v0213879 Lj0g3v0213929 Lj0g3v0214099 Lj0g3v0215159 Lj0g3v0215459 Lj0g3v0215819 Lj0g3v0216999 Lj0g3v0217109 Lj0g3v0217829 Lj0g3v0218799 Lj0g3v0218849 Lj0g3v0221609 Lj0g3v0222119 Lj0g3v0223019 Lj0g3v0223869 Lj0g3v0226589 Lj0g3v0228569 Lj0g3v0229449 Lj0g3v0229459 Lj0g3v0232339 Lj0g3v0233659 Lj0g3v0236359
Lj0g3v0237689 Lj0g3v0238129 Lj0g3v0238689 Lj0g3v0239029 Lj0g3v0239119 Lj0g3v0239499 Lj0g3v0240439 Lj0g3v0240559 Lj0g3v0241099 Lj0g3v0241339 Lj0g3v0242139 Lj0g3v0243809 Lj0g3v0244109 Lj0g3v0244209 Lj0g3v0245929 Lj0g3v0248339 Lj0g3v0248649 Lj0g3v0248899 Lj0g3v0249019 Lj0g3v0250319 Lj0g3v0250449 Lj0g3v0250949 Lj0g3v0251319 Lj0g3v0252679 Lj0g3v0253049
Lj0g3v0253189 Lj0g3v0253199 Lj0g3v0253499 Lj0g3v0253509 Lj0g3v0254329 Lj0g3v0255159 Lj0g3v0255559 Lj0g3v0255999 Lj0g3v0256569 Lj0g3v0256609 Lj0g3v0256659 Lj0g3v0256999 Lj0g3v0257529 Lj0g3v0258139 Lj0g3v0258339 Lj0g3v0258789 Lj0g3v0259059 Lj0g3v0259439 Lj0g3v0260039 Lj0g3v0261649 Lj0g3v0261829 Lj0g3v0263429 Lj0g3v0263619 Lj0g3v0264079.2 Lj0g3v0265049
Lj0g3v0265379 Lj0g3v0265729 Lj0g3v0267549 Lj0g3v0267689 Lj0g3v0269249 Lj0g3v0270779 Lj0g3v0270959 Lj0g3v0271739 Lj0g3v0273419 Lj0g3v0273569 Lj0g3v0274609 Lj0g3v0274859 Lj0g3v0274899 Lj0g3v0275679 Lj0g3v0276329 Lj0g3v0279539 Lj0g3v0279809 Lj0g3v0280289 Lj0g3v0280719 Lj0g3v0281459 Lj0g3v0281719 Lj0g3v0282059 Lj0g3v0282929 Lj0g3v0285589 Lj0g3v0286319
Lj0g3v0286969 Lj0g3v0286979 Lj0g3v0287269 Lj0g3v0287279 Lj0g3v0287429 Lj0g3v0287679 Lj0g3v0288089 Lj0g3v0288099 Lj0g3v0288699 Lj1g3v0084780 Lj1g3v0084790 Lj1g3v0114240 Lj1g3v0116580 Lj1g3v0116590 Lj1g3v0116610 Lj1g3v0116650 Lj1g3v0116650.2 Lj1g3v0117730 Lj1g3v0129200 Lj1g3v0129450 Lj1g3v0129860 Lj1g3v0178870 Lj1g3v0261800 Lj1g3v0261810 Lj1g3v0261820
Lj1g3v0261830 Lj1g3v0261900 Lj1g3v0318150 Lj1g3v0318230 Lj1g3v0395620 Lj1g3v0395680 Lj1g3v0411220 Lj1g3v0414710 Lj1g3v0415290 Lj1g3v0415640 Lj1g3v0416160 Lj1g3v0450150 Lj1g3v0465590 Lj1g3v0465600 Lj1g3v0477770 Lj1g3v0488980 Lj1g3v0492090 Lj1g3v0492100 Lj1g3v0503120 Lj1g3v0547900 Lj1g3v0548010 Lj1g3v0579600 Lj1g3v0606190 Lj1g3v0627600 Lj1g3v0627620
Lj1g3v0641840 Lj1g3v0693950 Lj1g3v0694020 Lj1g3v0786020 Lj1g3v0786040 Lj1g3v0796410 Lj1g3v0806440 Lj1g3v0841240 Lj1g3v0841410 Lj1g3v0897610 Lj1g3v0898710 Lj1g3v0898880 Lj1g3v1073600 Lj1g3v1079110 Lj1g3v1091170 Lj1g3v1102750 Lj1g3v1147460 Lj1g3v1222360 Lj1g3v1222550 Lj1g3v1222560 Lj1g3v1357910 Lj1g3v1360000 Lj1g3v1363400 Lj1g3v1376660 Lj1g3v1380970
Lj1g3v1420300 Lj1g3v1420310 Lj1g3v1464160 Lj1g3v1638670 Lj1g3v1638680 Lj1g3v1648980 Lj1g3v1662390 Lj1g3v1719010 Lj1g3v1720220 Lj1g3v1785800 Lj1g3v1798550 Lj1g3v1798620 Lj1g3v1821080 Lj1g3v1991480 Lj1g3v1991550 Lj1g3v2065480 Lj1g3v2072070 Lj1g3v2095810 Lj1g3v2124770 Lj1g3v2128340 Lj1g3v2140880 Lj1g3v2140890 Lj1g3v2183120 Lj1g3v2253660 Lj1g3v2253670
Lj1g3v2265100 Lj1g3v2294930 Lj1g3v2296320 Lj1g3v2313030 Lj1g3v2315250 Lj1g3v2373490 Lj1g3v2429750 Lj1g3v2429760 Lj1g3v2482450 Lj1g3v2536140 Lj1g3v2580830 Lj1g3v2581090 Lj1g3v2582230 Lj1g3v2582260 Lj1g3v2582400 Lj1g3v2609210 Lj1g3v2626180 Lj1g3v2626190 Lj1g3v2626200 Lj1g3v2626210 Lj1g3v2807710 Lj1g3v2834940 Lj1g3v2922950 Lj1g3v2979320 Lj1g3v2994570
Lj1g3v3051600 Lj1g3v3053680 Lj1g3v3063970 Lj1g3v3115320 Lj1g3v3183510 Lj1g3v3257750 Lj1g3v3317300 Lj1g3v3329460 Lj1g3v3343900 Lj1g3v3354460 Lj1g3v3386920 Lj1g3v3386930 Lj1g3v3442640 Lj1g3v3458730 Lj1g3v3466130 Lj1g3v3476150 Lj1g3v3542700 Lj1g3v3555800 Lj1g3v3580510 Lj1g3v3608310 Lj1g3v3608420 Lj1g3v3631730 Lj1g3v3631760 Lj1g3v3688890 Lj1g3v3690240
Lj1g3v3716480 Lj1g3v3716500 Lj1g3v3716650 Lj1g3v3751710 Lj1g3v3767070 Lj1g3v3833990 Lj1g3v3834000 Lj1g3v3847150 Lj1g3v3891750 Lj1g3v3904430 Lj1g3v3904510 Lj1g3v3906720 Lj1g3v3918010 Lj1g3v3948270 Lj1g3v3964490 Lj1g3v3975780 Lj1g3v3976000 Lj1g3v3979280 Lj1g3v4081760 Lj1g3v4093350 Lj1g3v4139510 Lj1g3v4141790 Lj1g3v4226830 Lj1g3v4240040 Lj1g3v4328840
Lj1g3v4371150 Lj1g3v4371160 Lj1g3v4382270 Lj1g3v4382280 Lj1g3v4404400 Lj1g3v4408630 Lj1g3v4435520 Lj1g3v4467960 Lj1g3v4467980 Lj1g3v4480250 Lj1g3v4485300 Lj1g3v4516100 Lj1g3v4538910 Lj1g3v4551330 Lj1g3v4554580 Lj1g3v4578590 Lj1g3v4579160 Lj1g3v4579580 Lj1g3v4580650 Lj1g3v4590850.2 Lj1g3v4590860 Lj1g3v4690430 Lj1g3v4691610 Lj1g3v4692940 Lj1g3v4697570
Lj1g3v4699740 Lj1g3v4729150 Lj1g3v4730360 Lj1g3v4753320 Lj1g3v4779490 Lj1g3v4790920 Lj1g3v4830160 Lj1g3v4955430 Lj1g3v4955440 Lj1g3v4955450 Lj1g3v4958860 Lj1g3v4999580 Lj1g3v5060690 Lj1g3v5062460 Lj1g3v5062780 Lj2g3v0000270 Lj2g3v0025850 Lj2g3v0039170 Lj2g3v0043640 Lj2g3v0092570 Lj2g3v0146640 Lj2g3v0205800 Lj2g3v0249870 Lj2g3v0276560 Lj2g3v0276620
Lj2g3v0301190 Lj2g3v0435550 Lj2g3v0473860 Lj2g3v0486970 Lj2g3v0499040 Lj2g3v0523240 Lj2g3v0523360 Lj2g3v0534710 Lj2g3v0571340 Lj2g3v0604250 Lj2g3v0621200 Lj2g3v0621530 Lj2g3v0621850 Lj2g3v0631990 Lj2g3v0635830 Lj2g3v0635940 Lj2g3v0635950 Lj2g3v0636340 Lj2g3v0661380 Lj2g3v0741920 Lj2g3v0766630 Lj2g3v0776950 Lj2g3v0836950 Lj2g3v0856520 Lj2g3v0856580
Lj2g3v0878900 Lj2g3v0878950 Lj2g3v0914280 Lj2g3v0914800 Lj2g3v0914880 Lj2g3v0914890 Lj2g3v0914920 Lj2g3v0934140 Lj2g3v1014350 Lj2g3v1019820 Lj2g3v1019830 Lj2g3v1024300 Lj2g3v1034430 Lj2g3v1058250 Lj2g3v1068930 Lj2g3v1092880 Lj2g3v1172560 Lj2g3v1172570 Lj2g3v1182680 Lj2g3v1192860 Lj2g3v1192940 Lj2g3v1199960 Lj2g3v1201230 Lj2g3v1226680 Lj2g3v1226760
Lj2g3v1267160 Lj2g3v1278950 Lj2g3v1366110 Lj2g3v1389450 Lj2g3v1415060 Lj2g3v1415250 Lj2g3v1415260 Lj2g3v1472930 Lj2g3v1536150 Lj2g3v1536340 Lj2g3v1549610 Lj2g3v1549620 Lj2g3v1549700 Lj2g3v1575420 Lj2g3v1588510 Lj2g3v1645530 Lj2g3v1648060 Lj2g3v1648070 Lj2g3v1695340 Lj2g3v1757060 Lj2g3v1804130 Lj2g3v1877640 Lj2g3v1903270 Lj2g3v1925650 Lj2g3v1984700
Lj2g3v1984990 Lj2g3v2000290 Lj2g3v2001480 Lj2g3v2001490 Lj2g3v2002050 Lj2g3v2002090 Lj2g3v2002140 Lj2g3v2017570 Lj2g3v2017860 Lj2g3v2088200 Lj2g3v2125170 Lj2g3v2125330 Lj2g3v2125350 Lj2g3v2125730 Lj2g3v2196560 Lj2g3v2304790 Lj2g3v2427080 Lj2g3v2507800 Lj2g3v2541790 Lj2g3v2560070 Lj2g3v2624110 Lj2g3v2748730 Lj2g3v2771220 Lj2g3v2794460 Lj2g3v2794470
Lj2g3v2795590 Lj2g3v2843510 Lj2g3v2843810 Lj2g3v2855840 Lj2g3v2876130 Lj2g3v2879440 Lj2g3v2879450 Lj2g3v2902430 Lj2g3v2902450 Lj2g3v2905050 Lj2g3v2971720 Lj2g3v2996200 Lj2g3v3007460 Lj2g3v3022770 Lj2g3v3022950 Lj2g3v3088480 Lj2g3v3105910 Lj2g3v3105950 Lj2g3v3105980 Lj2g3v3189540 Lj2g3v3199560 Lj2g3v3234650 Lj2g3v3234660 Lj2g3v3303490 Lj2g3v3337430
Lj2g3v3337440 Lj2g3v3337460 Lj2g3v3337470 Lj2g3v3339230 Lj2g3v3339530 Lj2g3v3339560 Lj2g3v3339570 Lj3g3v0014420 Lj3g3v0028600 Lj3g3v0043080 Lj3g3v0065560 Lj3g3v0075720 Lj3g3v0115940 Lj3g3v0115950 Lj3g3v0115960 Lj3g3v0116140 Lj3g3v0235130 Lj3g3v0336700 Lj3g3v0336710 Lj3g3v0338940 Lj3g3v0338990 Lj3g3v0392780 Lj3g3v0397410 Lj3g3v0424180 Lj3g3v0429050
Lj3g3v0489460 Lj3g3v0598360 Lj3g3v0642610 Lj3g3v0681370 Lj3g3v0681400 Lj3g3v0681410 Lj3g3v0681670 Lj3g3v0718220 Lj3g3v0743560 Lj3g3v0821250 Lj3g3v0822540 Lj3g3v0824830 Lj3g3v0824920 Lj3g3v0917070 Lj3g3v0938090 Lj3g3v0938100 Lj3g3v0965690 Lj3g3v0966060 Lj3g3v0966540 Lj3g3v1015430 Lj3g3v1061330 Lj3g3v1063670 Lj3g3v1064730 Lj3g3v1064840 Lj3g3v1101570
Lj3g3v1112990 Lj3g3v1133710 Lj3g3v1143740 Lj3g3v1170220 Lj3g3v1314810 Lj3g3v1314820 Lj3g3v1378170 Lj3g3v1378220 Lj3g3v1426050 Lj3g3v1441320 Lj3g3v1475700 Lj3g3v1507330 Lj3g3v1545550 Lj3g3v1570030 Lj3g3v1631890 Lj3g3v1652390 Lj3g3v1680480 Lj3g3v1682540 Lj3g3v1729140 Lj3g3v1800470 Lj3g3v1855440 Lj3g3v1876080 Lj3g3v1876170 Lj3g3v1906580 Lj3g3v1957950
Lj3g3v2027480 Lj3g3v2027500 Lj3g3v2075890 Lj3g3v2168400 Lj3g3v2168410 Lj3g3v2172570 Lj3g3v2172580 Lj3g3v2211450 Lj3g3v2224710 Lj3g3v2236800 Lj3g3v2248230 Lj3g3v2316660 Lj3g3v2319450 Lj3g3v2402900 Lj3g3v2441690 Lj3g3v2477700 Lj3g3v2484130 Lj3g3v2577170 Lj3g3v2591380 Lj3g3v2662050 Lj3g3v2719870 Lj3g3v2742960 Lj3g3v2807950 Lj3g3v2848750 Lj3g3v2848760
Lj3g3v2848770 Lj3g3v2906200 Lj3g3v2928410 Lj3g3v2948590 Lj3g3v2995760 Lj3g3v2995910 Lj3g3v3027830 Lj3g3v3033140 Lj3g3v3056770 Lj3g3v3082360 Lj3g3v3086140 Lj3g3v3107620 Lj3g3v3155120 Lj3g3v3236620 Lj3g3v3247360 Lj3g3v3336340 Lj3g3v3338480 Lj3g3v3360930 Lj3g3v3375760 Lj3g3v3386710 Lj3g3v3406930 Lj3g3v3406940 Lj3g3v3430210 Lj3g3v3475600 Lj3g3v3475610
Lj3g3v3476810 Lj3g3v3613620 Lj3g3v3613630 Lj3g3v3613640 Lj3g3v3639620 Lj3g3v3639630 Lj3g3v3640310 Lj3g3v3678790 Lj3g3v3748890 Lj4g3v0016480 Lj4g3v0109410 Lj4g3v0119650 Lj4g3v0133560 Lj4g3v0153680 Lj4g3v0166220 Lj4g3v0166240 Lj4g3v0190020 Lj4g3v0216620 Lj4g3v0254210 Lj4g3v0268710 Lj4g3v0282360 Lj4g3v0282370 Lj4g3v0282380 Lj4g3v0286230 Lj4g3v0336700
Lj4g3v0341110 Lj4g3v0342290 Lj4g3v0365660 Lj4g3v0387230 Lj4g3v0412720 Lj4g3v0412770 Lj4g3v0412860 Lj4g3v0450910 Lj4g3v0451110 Lj4g3v0472850 Lj4g3v0484460 Lj4g3v0484470 Lj4g3v0484680 Lj4g3v0485850 Lj4g3v0548790 Lj4g3v0548800 Lj4g3v0575420 Lj4g3v0575430 Lj4g3v0631120 Lj4g3v0633470 Lj4g3v0768520 Lj4g3v0768620 Lj4g3v0770800 Lj4g3v0831020 Lj4g3v0878880
Lj4g3v0973380 Lj4g3v0998900 Lj4g3v1000040 Lj4g3v1073540 Lj4g3v1118400 Lj4g3v1154440 Lj4g3v1154460 Lj4g3v1202110 Lj4g3v1212360 Lj4g3v1212480 Lj4g3v1223760 Lj4g3v1237980 Lj4g3v1259050 Lj4g3v1273760 Lj4g3v1273800 Lj4g3v1327510 Lj4g3v1328880 Lj4g3v1329250 Lj4g3v1329350 Lj4g3v1329360 Lj4g3v1335020 Lj4g3v1335390 Lj4g3v1335550 Lj4g3v1388300 Lj4g3v1388400
Lj4g3v1389220 Lj4g3v1414220 Lj4g3v1438590 Lj4g3v1440790 Lj4g3v1511460 Lj4g3v1534910 Lj4g3v1600350 Lj4g3v1603450 Lj4g3v1635240 Lj4g3v1658900 Lj4g3v1774670 Lj4g3v1787060 Lj4g3v1880470 Lj4g3v1896690 Lj4g3v1899890 Lj4g3v1983430 Lj4g3v1983520 Lj4g3v1983670 Lj4g3v2016160 Lj4g3v2023790 Lj4g3v2046120 Lj4g3v2046240 Lj4g3v2046260 Lj4g3v2047280 Lj4g3v2057310
Lj4g3v2120300 Lj4g3v2121790 Lj4g3v2190420 Lj4g3v2265100 Lj4g3v2290290 Lj4g3v2336850 Lj4g3v2369440 Lj4g3v2376110 Lj4g3v2400620 Lj4g3v2400800 Lj4g3v2409510 Lj4g3v2412590 Lj4g3v2436050 Lj4g3v2575040 Lj4g3v2581400 Lj4g3v2581410 Lj4g3v2618430 Lj4g3v2618530 Lj4g3v2618540 Lj4g3v2628720 Lj4g3v2641050 Lj4g3v2754430 Lj4g3v2858480 Lj4g3v2882170 Lj4g3v2883370
Lj4g3v2928740 Lj4g3v2970190 Lj4g3v3004120 Lj4g3v3058220 Lj4g3v3098140 Lj4g3v3113010 Lj4g3v3113470 Lj4g3v3114760 Lj4g3v3115040 Lj5g3v0067710 Lj5g3v0068790 Lj5g3v0069830 Lj5g3v0186660 Lj5g3v0196940 Lj5g3v0238170 Lj5g3v0265880 Lj5g3v0296260 Lj5g3v0296270 Lj5g3v0308490 Lj5g3v0407150 Lj5g3v0433480 Lj5g3v0471470 Lj5g3v0473560 Lj5g3v0495890 Lj5g3v0521100
Lj5g3v0523200 Lj5g3v0539530 Lj5g3v0614630 Lj5g3v0615690 Lj5g3v0615800 Lj5g3v0626640 Lj5g3v0626650 Lj5g3v0626700 Lj5g3v0626720 Lj5g3v0626900 Lj5g3v0630310 Lj5g3v0642640 Lj5g3v0642670 Lj5g3v0656970 Lj5g3v0656980 Lj5g3v0670730 Lj5g3v0670930 Lj5g3v0706450 Lj5g3v0735770 Lj5g3v0780720 Lj5g3v0841020 Lj5g3v0841190 Lj5g3v0920950 Lj5g3v0921240 Lj5g3v0942160
Lj5g3v0962230 Lj5g3v0962880 Lj5g3v0975530 Lj5g3v0975890 Lj5g3v0988590 Lj5g3v0998630 Lj5g3v1003210 Lj5g3v1003280 Lj5g3v1003290 Lj5g3v1015420 Lj5g3v1015700 Lj5g3v1061360 Lj5g3v1117150 Lj5g3v1118370 Lj5g3v1133010 Lj5g3v1133020 Lj5g3v1156310 Lj5g3v1171120 Lj5g3v1206550 Lj5g3v1208230 Lj5g3v1208270 Lj5g3v1208440 Lj5g3v1237810 Lj5g3v1314560 Lj5g3v1360500
Lj5g3v1412770 Lj5g3v1499380 Lj5g3v1530100 Lj5g3v1604500 Lj5g3v1696790 Lj5g3v1696940 Lj5g3v1699240 Lj5g3v1700480 Lj5g3v1759390 Lj5g3v1769410 Lj5g3v1774720 Lj5g3v1807030 Lj5g3v1808060 Lj5g3v1815210 Lj5g3v1816230 Lj5g3v1853170 Lj5g3v1853300 Lj5g3v1873010 Lj5g3v1886260 Lj5g3v1955080 Lj5g3v1956860 Lj5g3v1988730 Lj5g3v1988850 Lj5g3v2027200 Lj5g3v2057400
Lj5g3v2057400.3 Lj5g3v2112260 Lj5g3v2166060 Lj5g3v2179800 Lj5g3v2241020 Lj5g3v2246130 Lj5g3v2258220 Lj5g3v2288950 Lj5g3v2297910 Lj6g3v0056720 Lj6g3v0056730 Lj6g3v0183720 Lj6g3v0204670 Lj6g3v0410530 Lj6g3v0435100 Lj6g3v0437170 Lj6g3v0524060 Lj6g3v0539610 Lj6g3v0551650 Lj6g3v0607110 Lj6g3v0623100 Lj6g3v0673250 Lj6g3v0727720 Lj6g3v0728940 Lj6g3v0750030
Lj6g3v0775950 Lj6g3v0775960 Lj6g3v0782030 Lj6g3v0886420 Lj6g3v0920260 Lj6g3v0920880 Lj6g3v0925930 Lj6g3v0927630 Lj6g3v0960500 Lj6g3v1018260 Lj6g3v1038730 Lj6g3v1050190 Lj6g3v1055620 Lj6g3v1078230 Lj6g3v1078240 Lj6g3v1078260 Lj6g3v1088970 Lj6g3v1093320 Lj6g3v1093600 Lj6g3v1150730 Lj6g3v1187480 Lj6g3v1249650 Lj6g3v1371790 Lj6g3v1382180 Lj6g3v1382400
Lj6g3v1442300 Lj6g3v1442310 Lj6g3v1480340 Lj6g3v1491410 Lj6g3v1491430 Lj6g3v1549220 Lj6g3v1643270 Lj6g3v1690570 Lj6g3v1753020 Lj6g3v1753190 Lj6g3v1787840 Lj6g3v1880110 Lj6g3v1904510 Lj6g3v1904520 Lj6g3v1932840 Lj6g3v1933970 Lj6g3v1946270 Lj6g3v1969170 Lj6g3v1970200 Lj6g3v2018670 Lj6g3v2041940 Lj6g3v2079260 Lj6g3v2168690 Lj6g3v2168700 Lj6g3v2171830
Lj6g3v2171980 Lj6g3v2192090 Lj6g3v2207010 Lj6g3v2218350 Lj6g3v2222110 Lj6g3v2274310 Ljchlorog3v0000370
